Proline biosynthesis in Ruficoccus ZRK36

Genome GCF_019603315.1 (Verrucomicrobiota); 3 of 4 orthologous groups present.

- ProB, Glutamate 5-kinase (COG0263; EC 2.7.2.11): K0V07_RS03070 (WP_220623068.1, 369 aa)
- ProA, Gamma-glutamyl phosphate reductase (COG0014; EC 1.2.1.41): K0V07_RS04100 (WP_220623269.1, 427 aa)
- ProC, Pyrroline-5-carboxylate reductase (COG0345; EC 1.5.1.2): K0V07_RS02850 (WP_220623025.1, 267 aa)
Not found in this genome: OCDMu (COG2423)
